L-methionine biosynthesis via de novo pathway in Sporisorium reilianum SRZ2

Class: Amino-acid biosynthesis. Proteins placed by automatic annotation (unreviewed entries).

Sub-pathway: L-homoserine from L-aspartate
Step 3 of 3: homoserine dehydrogenase (EC 1.1.1.3). Genes: sr12783 (E6ZXG9)
  L-homoserine + NADP(+) = L-aspartate 4-semialdehyde + NADPH + H(+) [RHEA:15761]

Not placed at a step:
Other members. Genes: sr12232 (E6ZST7)
